Pathway: very long-chain acyl-CoA dehydrogenase deficiency pathway
Species: Canis lupus familiaris
Database: Rat Genome Database Pathway Ontology annotations
Description: VLCAD deficiency is due to alterations in fatty acid beta oxidation pathway. It is an inherited metabolic disease due to mutations in the ACADVL gene. It appears in infancy or early childhood and is manifested  as lack of energy and muscle weakness.
Identifier: PW:0001594
Synonyms: VLCAD deficiency pathway
Parent terms: is a musculoskeletal disease pathway; is a inborn error of lipid metabolism pathway
Evidence codes: ISO sequence orthology

Genes annotated directly: ISO from SMPDB (14):
ACAA2 ACADL ACADM ACADS ACADSB ACADVL ACAT1 ACSL1 CPT1A CPT2 ECHS1 GCDH HADHA HADHB
